Pyridoxal 5'-phosphate biosynthesis in Nocardioides marmorisolisilvae

Class: Cofactor biosynthesis. Proteins placed by automatic annotation (unreviewed entries).

Member: pyridoxal 5'-phosphate synthase (glutamine hydrolyzing) (EC 4.3.3.6). Genes: pdxS (EFL95_09135, A0A3N0DUH4)
  aldehydo-D-ribose 5-phosphate + D-glyceraldehyde 3-phosphate + L-glutamine = pyridoxal 5'-phosphate + L-glutamate + phosphate + 3 H2O + H(+) [RHEA:31507]
Member: pyridoxal 5'-phosphate synthase (glutamine hydrolyzing) (EC 4.3.3.6); glutaminase (EC 3.5.1.2). Genes: pdxT (EFL95_09205, A0A3N0DU85)
  aldehydo-D-ribose 5-phosphate + D-glyceraldehyde 3-phosphate + L-glutamine = pyridoxal 5'-phosphate + L-glutamate + phosphate + 3 H2O + H(+) [RHEA:31507]
  L-glutamine + H2O = L-glutamate + NH4(+) [RHEA:15889]
